AMP biosynthesis via salvage pathway in Kosakonia cowanii JCM 10956 = DSM 18146

Class: Purine metabolism. Proteins placed by automatic annotation (unreviewed entries).

Sub-pathway: AMP from ADP
Step 1 of 1: adenylate kinase (EC 2.7.4.3). Genes: adk (BWI95_11430, A0A807LJW4)
  AMP + ATP = 2 ADP [RHEA:12973]

Sub-pathway: AMP from adenine
Step 1 of 1: adenine phosphoribosyltransferase (EC 2.4.2.7). Genes: apt (BWI95_11405, A0A807LE31)
  AMP + diphosphate = 5-phospho-alpha-D-ribose 1-diphosphate + adenine [RHEA:16609]
